L-lysine biosynthesis via DAP pathway in Cohnella luojiensis

Class: Amino-acid biosynthesis. Proteins placed by automatic annotation (unreviewed entries).

Sub-pathway: (S)-tetrahydrodipicolinate from L-aspartate
Step 1 of 4: aspartate kinase (EC 2.7.2.4). Genes: dapG (E2980_16115, A0A4Y8LTM8), E2980_03725 (A0A4Y8M3L0)
  L-aspartate + ATP = 4-phospho-L-aspartate + ADP [RHEA:23776]
Step 2 of 4: aspartate-semialdehyde dehydrogenase (EC 1.2.1.11). Genes: asd (E2980_16120, A0A4Y8LV34)
  L-aspartate 4-semialdehyde + phosphate + NADP(+) = 4-phospho-L-aspartate + NADPH + H(+) [RHEA:24284]
Step 3 of 4: 4-hydroxy-tetrahydrodipicolinate synthase (EC 4.3.3.7). Genes: dapA (E2980_16110, A0A4Y8LWZ2)
  L-aspartate 4-semialdehyde + pyruvate = (2S,4S)-4-hydroxy-2,3,4,5-tetrahydrodipicolinate + H2O + H(+) [RHEA:34171]
Step 4 of 4: 4-hydroxy-tetrahydrodipicolinate reductase (EC 1.17.1.8). Genes: dapB (E2980_04545, A0A4Y8M520)
  (S)-2,3,4,5-tetrahydrodipicolinate + NADP(+) + H2O = (2S,4S)-4-hydroxy-2,3,4,5-tetrahydrodipicolinate + NADPH + H(+) [RHEA:35331]
  (S)-2,3,4,5-tetrahydrodipicolinate + NAD(+) + H2O = (2S,4S)-4-hydroxy-2,3,4,5-tetrahydrodipicolinate + NADH + H(+) [RHEA:35323]

Sub-pathway: DL-2,6-diaminopimelate from LL-2,6-diaminopimelate
Step 1 of 1: diaminopimelate epimerase (EC 5.1.1.7). Genes: dapF (E2980_01830, A0A4Y8MBT1)
  (2S,6S)-2,6-diaminopimelate = meso-2,6-diaminopimelate [RHEA:15393]

Sub-pathway: L-lysine from DL-2,6-diaminopimelate
Step 1 of 1: diaminopimelate decarboxylase (EC 4.1.1.20). Genes: lysA (E2980_04055, A0A4Y8M5X4)
  meso-2,6-diaminopimelate + H(+) = L-lysine + CO2 [RHEA:15101]
